Fe-Mo cofactor biosynthesis in Acidianus hospitalis W1

Class: Cofactor biosynthesis. Proteins placed by automatic annotation (unreviewed entries).

Other members. Genes: Ahos_1651 (F4B631)
